Coenzyme A biosynthesis in Paracoccus haeundaensis

Class: Cofactor biosynthesis. Proteins placed by automatic annotation (unreviewed entries).

Sub-pathway: CoA from (R)-pantothenate
Step 1 of 5: pantothenate kinase (EC 2.7.1.33). Genes: coaX (FHD67_07870, A0A5C4R7C7)
  (R)-pantothenate + ATP = (R)-4'-phosphopantothenate + ADP + H(+) [RHEA:16373]
Step 3 of 5: phosphopantothenoylcysteine decarboxylase (EC 4.1.1.36); phosphopantothenate--cysteine ligase (CTP) (EC 6.3.2.5). Genes: coaBC (FHD67_02095, A0A5C4RA87)
  N-[(R)-4-phosphopantothenoyl]-L-cysteine + H(+) = (R)-4'-phosphopantetheine + CO2 [RHEA:16793]
  (R)-4'-phosphopantothenate + L-cysteine + CTP = N-[(R)-4-phosphopantothenoyl]-L-cysteine + CMP + diphosphate + H(+) [RHEA:19397]
Step 4 of 5: pantetheine-phosphate adenylyltransferase (EC 2.7.7.3). Genes: coaD (FHD67_02405, A0A5C4RB66)
  (R)-4'-phosphopantetheine + ATP + H(+) = 3'-dephospho-CoA + diphosphate [RHEA:19801]
Step 5 of 5: dephospho-CoA kinase (EC 2.7.1.24). Genes: coaE (FHD67_06890, A0A5C4R7T4)
  3'-dephospho-CoA + ATP = ADP + CoA + H(+) [RHEA:18245]
